Organism: Ananas comosus
Source: MapMan bin assignment (PLAZA 5.0)

Genes assigned to this bin (2):
- Aco000001
- Aco006731

MapMan bin: Protein biosynthesis > ribosome biogenesis > large ribosomal subunit (LSU) > LSU proteome > component RPL37a
Identifier: 17.1.2.1.40
Parent bin: Protein biosynthesis > ribosome biogenesis > large ribosomal subunit (LSU) > LSU proteome
